Biotin biosynthesis in Inquilinus limosus

Class: Cofactor biosynthesis. Proteins placed by automatic annotation (unreviewed entries).

Sub-pathway: biotin from 7,8-diaminononanoate
Step 1 of 2: dethiobiotin synthase (EC 6.3.3.3). Genes: bioD (BWR60_17870, A0A211ZKE2)
  (7R,8S)-7,8-diammoniononanoate + CO2 + ATP = (4R,5S)-dethiobiotin + ADP + phosphate + 3 H(+) [RHEA:15805]
Step 2 of 2: biotin synthase (EC 2.8.1.6). Genes: bioB (BWR60_30060, A0A211ZBQ5)
  (4R,5S)-dethiobiotin + (sulfur carrier)-SH + 2 reduced [2Fe-2S]-[ferredoxin] + 2 S-adenosyl-L-methionine = (sulfur carrier)-H + biotin + 2 5'-deoxyadenosine + 2 L-methionine + 2 oxidized [2Fe-2S]-[ferredoxin] [RHEA:22060]
